Organism: Skermanella aerolata. Proteins placed by automatic annotation (unreviewed entries).

Member: cytochrome-c oxidase (EC 7.1.1.9). Genes: SAE02_21750 (A0A512DNH6), coxA (SAE02_27040, A0A512DQ14), SAE02_45410 (A0A512DV94)
  4 Fe(II)-[cytochrome c] + O2 + 8 H(+)(in) = 4 Fe(III)-[cytochrome c] + 2 H2O + 4 H(+)(out) [RHEA:11436]
Other members. Genes: ccoP (SAE02_45440, A0A512DVC3)

Pathway: oxidative phosphorylation (energy metabolism) in Skermanella aerolata.
